Organism: Rattus norvegicus (translated from human by orthology)
Evidence: text mining, prediction, high-throughput screens or automatic expansion of pathway diagrams; not curated as such by hand

Text-mined or predicted regulation:
1. Transcription factors without a cited paper, each regulates transcription of [this gene product]: A0A8I5ZMQ8, Foxa1, Gata2 [PAZAR, DoRothEA confidence D]

Target: A0A8I6A0S0
Identifier: A0A8I6A0S0